# Metabolism of xenobiotics by cytochrome P450 - Pyrgilauda ruficollis (rufous-necked snowfinch)
KEGG pathway pruf00980
Organism: Pyrgilauda ruficollis (rufous-necked snowfinch) (Eukaryotes > Animals > Birds > Passeriformes)
Derived from the reference map by orthology, which does not show that the pathway is active here.
Class: Metabolism > Xenobiotics biodegradation and metabolism

[Reactions]
- (1R,2S)-Naphthalene 1,2-oxide => (1R)-Hydroxy-(2R)-glutathionyl-1,2-dihydronaphthalene. (1R,2S)-Naphthalene 1,2-oxide + Glutathione <=> (1R)-Hydroxy-(2R)-glutathionyl-1,2-dihydronaphthalene (R07002, EC 2.5.1.18). Catalysed by glutathione S-transferase: GSTO1 (121350301), 121358854, 121358857, 121358874, 121358915, MGST3 (121359762), MGST1 (121362749), 121365000, 121365016, 121365423, 121365457; prostaglandin-H2 D-isomerase / glutathione transferase: HPGDS (121362601); glutathione S-transferase kappa 1: GSTK1 (121354693).
- (1R,2S)-Naphthalene 1,2-oxide => 1,2-Dihydronaphthalene-1,2-diol. (1R,2S)-Naphthalene 1,2-oxide + H2O <=> 1,2-Dihydronaphthalene-1,2-diol (R07013, EC 3.3.2.9). Catalysed by microsomal epoxide hydrolase: EPHX1 (121357056), 121358526.
- (1S,2R)-Naphthalene 1,2-oxide => (1R)-Glutathionyl-(2R)-hydroxy-1,2-dihydronaphthalene. (1S,2R)-Naphthalene 1,2-oxide + Glutathione <=> (1R)-Glutathionyl-(2R)-hydroxy-1,2-dihydronaphthalene (R07003, EC 2.5.1.18). Catalysed by glutathione S-transferase: GSTO1, 121358854, 121358857, 121358874, 121358915, MGST3, MGST1, 121365000, 121365016, 121365423, 121365457; prostaglandin-H2 D-isomerase / glutathione transferase: HPGDS; glutathione S-transferase kappa 1: GSTK1.
- (1S,2R)-Naphthalene 1,2-oxide => (1S)-Hydroxy-(2S)-glutathionyl-1,2-dihydronaphthalene. (1S,2R)-Naphthalene 1,2-oxide + Glutathione <=> (1S)-Hydroxy-(2S)-glutathionyl-1,2-dihydronaphthalene (R07004, EC 2.5.1.18). Catalysed by glutathione S-transferase: GSTO1, 121358854, 121358857, 121358874, 121358915, MGST3, MGST1, 121365000, 121365016, 121365423, 121365457; prostaglandin-H2 D-isomerase / glutathione transferase: HPGDS; glutathione S-transferase kappa 1: GSTK1.
- (1S,2R)-Naphthalene 1,2-oxide => 1,2-Dihydronaphthalene-1,2-diol. (1S,2R)-Naphthalene 1,2-oxide + H2O <=> 1,2-Dihydronaphthalene-1,2-diol (R07014, EC 3.3.2.9). Catalysed by microsomal epoxide hydrolase: EPHX1, 121358526.
- 1-Nitronaphthalene-7,8-oxide => 1-Nitro-7-hydroxy-8-glutathionyl-7,8-dihydronaphthalene. 1-Nitronaphthalene-7,8-oxide + Glutathione <=> 1-Nitro-7-hydroxy-8-glutathionyl-7,8-dihydronaphthalene (R07023, EC 2.5.1.18). Catalysed by glutathione S-transferase: GSTO1, 121358854, 121358857, 121358874, 121358915, MGST3, MGST1, 121365000, 121365016, 121365423, 121365457; prostaglandin-H2 D-isomerase / glutathione transferase: HPGDS; glutathione S-transferase kappa 1: GSTK1.
- 1-Nitronaphthalene-7,8-oxide => 1-Nitro-7-glutathionyl-8-hydroxy-7,8-dihydronaphthalene. 1-Nitronaphthalene-7,8-oxide + Glutathione <=> 1-Nitro-7-glutathionyl-8-hydroxy-7,8-dihydronaphthalene (R07024, EC 2.5.1.18). Catalysed by glutathione S-transferase: GSTO1, 121358854, 121358857, 121358874, 121358915, MGST3, MGST1, 121365000, 121365016, 121365423, 121365457; prostaglandin-H2 D-isomerase / glutathione transferase: HPGDS; glutathione S-transferase kappa 1: GSTK1.
- 1-Nitronaphthalene-5,6-oxide => 1-Nitro-5-hydroxy-6-glutathionyl-5,6-dihydronaphthalene. 1-Nitronaphthalene-5,6-oxide + Glutathione <=> 1-Nitro-5-hydroxy-6-glutathionyl-5,6-dihydronaphthalene (R07025, EC 2.5.1.18). Catalysed by glutathione S-transferase: GSTO1, 121358854, 121358857, 121358874, 121358915, MGST3, MGST1, 121365000, 121365016, 121365423, 121365457; prostaglandin-H2 D-isomerase / glutathione transferase: HPGDS; glutathione S-transferase kappa 1: GSTK1.
- 1-Nitronaphthalene-5,6-oxide => 1-Nitro-5-glutathionyl-6-hydroxy-5,6-dihydronaphthalene. 1-Nitronaphthalene-5,6-oxide + Glutathione <=> 1-Nitro-5-glutathionyl-6-hydroxy-5,6-dihydronaphthalene (R07026, EC 2.5.1.18). Catalysed by glutathione S-transferase: GSTO1, 121358854, 121358857, 121358874, 121358915, MGST3, MGST1, 121365000, 121365016, 121365423, 121365457; prostaglandin-H2 D-isomerase / glutathione transferase: HPGDS; glutathione S-transferase kappa 1: GSTK1.
- 1-Nitronaphthalene-5,6-oxide => 1-Nitro-5,6-dihydroxy-dihydronaphthalene. 1-Nitronaphthalene-5,6-oxide + H2O <=> 1-Nitro-5,6-dihydroxy-dihydronaphthalene (R07027, EC 3.3.2.9). Catalysed by microsomal epoxide hydrolase: EPHX1, 121358526.
- Bromobenzene-3,4-oxide => 3,4-Dihydro-3-hydroxy-4-S-glutathionyl bromobenzene. Bromobenzene-3,4-oxide + Glutathione <=> 3,4-Dihydro-3-hydroxy-4-S-glutathionyl bromobenzene (R07069, EC 2.5.1.18). Catalysed by glutathione S-transferase: GSTO1, 121358854, 121358857, 121358874, 121358915, MGST3, MGST1, 121365000, 121365016, 121365423, 121365457; prostaglandin-H2 D-isomerase / glutathione transferase: HPGDS; glutathione S-transferase kappa 1: GSTK1.
- Bromobenzene-3,4-oxide => Bromobenzene-3,4-dihydrodiol. Bromobenzene-3,4-oxide + H2O <=> Bromobenzene-3,4-dihydrodiol (R07071, EC 3.3.2.9). Catalysed by microsomal epoxide hydrolase: EPHX1, 121358526.
- Bromobenzene-2,3-oxide => 2,3-Dihydro-2-S-glutathionyl-3-hydroxy bromobenzene. Bromobenzene-2,3-oxide + Glutathione <=> 2,3-Dihydro-2-S-glutathionyl-3-hydroxy bromobenzene (R07070, EC 2.5.1.18). Catalysed by glutathione S-transferase: GSTO1, 121358854, 121358857, 121358874, 121358915, MGST3, MGST1, 121365000, 121365016, 121365423, 121365457; prostaglandin-H2 D-isomerase / glutathione transferase: HPGDS; glutathione S-transferase kappa 1: GSTK1.
- Bromobenzene-2,3-oxide => Bromobenzene-2,3-dihydrodiol. Bromobenzene-2,3-oxide + H2O <=> Bromobenzene-2,3-dihydrodiol (R07072, EC 3.3.2.9). Catalysed by microsomal epoxide hydrolase: EPHX1, 121358526.
- Benzo[a]pyrene => Benzo[a]pyrene-4,5-oxide + Benzo[a]pyrene-9,10-oxide + Benzo[a]pyrene-7,8-oxide. Benzo[a]pyrene + NADPH + Oxygen + H+ <=> Benzo[a]pyrene-9,10-oxide + NADP+ + H2O (R07079, EC 1.14.14.1). Catalysed by cytochrome P450 family 1 subfamily B1: 121358603.
- Benzo[a]pyrene-7,8-oxide => Benzo[a]pyrene-7,8-dihydrodiol. Benzo[a]pyrene-7,8-oxide + H2O <=> Benzo[a]pyrene-7,8-dihydrodiol (R07082, EC 3.3.2.9). Catalysed by microsomal epoxide hydrolase: EPHX1, 121358526.
- Benzo[a]pyrene-7,8-dihydrodiol => 7,8-Dihydro-7-hydroxy-8-S-glutathionyl-benzo[a]pyrene. Benzo[a]pyrene-7,8-dihydrodiol + Glutathione <=> 7,8-Dihydro-7-hydroxy-8-S-glutathionyl-benzo[a]pyrene + H2O (R07084, EC 2.5.1.18). Catalysed by glutathione S-transferase: GSTO1, 121358854, 121358857, 121358874, 121358915, MGST3, MGST1, 121365000, 121365016, 121365423, 121365457; prostaglandin-H2 D-isomerase / glutathione transferase: HPGDS; glutathione S-transferase kappa 1: GSTK1.
- Benzo[a]pyrene-7,8-dihydrodiol => Benzo[a]pyrene-7,8-dihydrodiol-9,10-oxide. Benzo[a]pyrene-7,8-dihydrodiol + NADPH + Oxygen + H+ <=> Benzo[a]pyrene-7,8-dihydrodiol-9,10-oxide + NADP+ + H2O (R07085, EC 1.14.14.1). Catalysed by cytochrome P450 family 1 subfamily B1: 121358603.
- 9-Hydroxybenzo[a]pyrene => 9-Hydroxybenzo[a]pyrene-4,5-oxide. 9-Hydroxybenzo[a]pyrene + NADPH + Oxygen + H+ <=> 9-Hydroxybenzo[a]pyrene-4,5-oxide + NADP+ + H2O (R07087, EC 1.14.14.1). Catalysed by cytochrome P450 family 1 subfamily B1: 121358603.
- Benzo[a]pyrene-4,5-oxide => 4,5-Dihydro-4-hydroxy-5-S-glutathionyl-benzo[a]pyrene. Benzo[a]pyrene-4,5-oxide + Glutathione <=> 4,5-Dihydro-4-hydroxy-5-S-glutathionyl-benzo[a]pyrene (R07083, EC 2.5.1.18). Catalysed by glutathione S-transferase: GSTO1, 121358854, 121358857, 121358874, 121358915, MGST3, MGST1, 121365000, 121365016, 121365423, 121365457; prostaglandin-H2 D-isomerase / glutathione transferase: HPGDS; glutathione S-transferase kappa 1: GSTK1.
- Benzo[a]pyrene => Benzo[a]pyrene-4,5-oxide + Benzo[a]pyrene-9,10-oxide + Benzo[a]pyrene-7,8-oxide. Benzo[a]pyrene + NADPH + Oxygen + H+ <=> Benzo[a]pyrene-7,8-oxide + NADP+ + H2O (R07080, EC 1.14.14.1). Catalysed by cytochrome P450 family 1 subfamily B1: 121358603.
- Benzo[a]pyrene => Benzo[a]pyrene-4,5-oxide + Benzo[a]pyrene-9,10-oxide + Benzo[a]pyrene-7,8-oxide. Benzo[a]pyrene + NADPH + Oxygen + H+ <=> Benzo[a]pyrene-4,5-oxide + NADP+ + H2O (R07081, EC 1.14.14.1). Catalysed by cytochrome P450 family 1 subfamily B1: 121358603.
- 2,2-Dichloroacetaldehyde => S-(2,2-Dichloro-1-hydroxy)ethyl glutathione. 2,2-Dichloroacetaldehyde + Glutathione <=> S-(2,2-Dichloro-1-hydroxy)ethyl glutathione (R07091, EC 2.5.1.18). Catalysed by glutathione S-transferase: GSTO1, 121358854, 121358857, 121358874, 121358915, MGST3, MGST1, 121365000, 121365016, 121365423, 121365457; prostaglandin-H2 D-isomerase / glutathione transferase: HPGDS; glutathione S-transferase kappa 1: GSTK1.
- 1,1-Dichloroethylene epoxide => 2-(S-Glutathionyl)acetyl chloride. 1,1-Dichloroethylene epoxide + Glutathione <=> 2-(S-Glutathionyl)acetyl chloride + Hydrochloric acid (R07092, EC 2.5.1.18). Catalysed by glutathione S-transferase: GSTO1, 121358854, 121358857, 121358874, 121358915, MGST3, MGST1, 121365000, 121365016, 121365423, 121365457; prostaglandin-H2 D-isomerase / glutathione transferase: HPGDS; glutathione S-transferase kappa 1: GSTK1.
- 2-(S-Glutathionyl)acetyl chloride => 2-(S-Glutathionyl)acetyl glutathione. 2-(S-Glutathionyl)acetyl chloride + Glutathione <=> 2-(S-Glutathionyl)acetyl glutathione + Hydrochloric acid (R07094, EC 2.5.1.18). Catalysed by glutathione S-transferase: GSTO1, 121358854, 121358857, 121358874, 121358915, MGST3, MGST1, 121365000, 121365016, 121365423, 121365457; prostaglandin-H2 D-isomerase / glutathione transferase: HPGDS; glutathione S-transferase kappa 1: GSTK1.
- Chloroacetyl chloride => S-(2-Chloroacetyl)glutathione. Chloroacetyl chloride + Glutathione <=> S-(2-Chloroacetyl)glutathione + Hydrochloric acid (R07093, EC 2.5.1.18). Catalysed by glutathione S-transferase: GSTO1, 121358854, 121358857, 121358874, 121358915, MGST3, MGST1, 121365000, 121365016, 121365423, 121365457; prostaglandin-H2 D-isomerase / glutathione transferase: HPGDS; glutathione S-transferase kappa 1: GSTK1.
- Chloral hydrate => Trichloroacetate. Chloral hydrate + NAD+ <=> Trichloroacetate + NADH + H+ (R07104, EC 1.2.1.5). Catalysed by aldehyde dehydrogenase (NAD(P)+): 121352333, 121352336.
- Chloral hydrate => Trichloroethanol. Chloral hydrate + NADH + H+ <=> Trichloroethanol + NAD+ + H2O (R07105, EC 1.1.1.1). Catalysed by S-(hydroxymethyl)glutathione dehydrogenase / alcohol dehydrogenase: 121362622; alcohol dehydrogenase 1/7: 121362602, 121362613, 121362614.
- Trichloroethanol <=> Trichloroethanol glucuronide. Trichloroethanol + UDP-glucuronate <=> Trichloroethanol glucuronide + UDP (R07106, EC 2.4.1.17). Catalysed by glucuronosyltransferase: 121352642, 121352656, 121360229.
- Trichloroethene => S-(1,2-Dichlorovinyl)glutathione. Trichloroethene + Glutathione <=> S-(1,2-Dichlorovinyl)glutathione + Hydrochloric acid (R07100, EC 2.5.1.18). Catalysed by glutathione S-transferase: GSTO1, 121358854, 121358857, 121358874, 121358915, MGST3, MGST1, 121365000, 121365016, 121365423, 121365457; prostaglandin-H2 D-isomerase / glutathione transferase: HPGDS; glutathione S-transferase kappa 1: GSTK1.
- 2-Bromoacetaldehyde => S-(Formylmethyl)glutathione. 2-Bromoacetaldehyde + Glutathione <=> S-(Formylmethyl)glutathione + Hydrobromic acid (R07116, EC 2.5.1.18). Catalysed by glutathione S-transferase: GSTO1, 121358854, 121358857, 121358874, 121358915, MGST3, MGST1, 121365000, 121365016, 121365423, 121365457; prostaglandin-H2 D-isomerase / glutathione transferase: HPGDS; glutathione S-transferase kappa 1: GSTK1.
- 1,2-Dibromoethane => Glutathione episulfonium ion. 1,2-Dibromoethane + Glutathione + H+ <=> Glutathione episulfonium ion + 2 Hydrobromic acid (R07113, EC 2.5.1.18). Catalysed by glutathione S-transferase: GSTO1, 121358854, 121358857, 121358874, 121358915, MGST3, MGST1, 121365000, 121365016, 121365423, 121365457; prostaglandin-H2 D-isomerase / glutathione transferase: HPGDS; glutathione S-transferase kappa 1: GSTK1.
- Aflatoxin B1-exo-8,9-epoxide => Aflatoxin B1exo-8,9-epoxide-GSH. Aflatoxin B1-exo-8,9-epoxide + Glutathione <=> Aflatoxin B1exo-8,9-epoxide-GSH (R09409, EC 2.5.1.18). Catalysed by glutathione S-transferase: GSTO1, 121358854, 121358857, 121358874, 121358915, MGST3, MGST1, 121365000, 121365016, 121365423, 121365457; prostaglandin-H2 D-isomerase / glutathione transferase: HPGDS; glutathione S-transferase kappa 1: GSTK1.
- Aflatoxin B1-exo-8,9-epoxide => Aflatoxin B1 diol. Aflatoxin B1-exo-8,9-epoxide + H2O <=> Aflatoxin B1 diol (R09410, EC 3.3.2.9). Catalysed by microsomal epoxide hydrolase: EPHX1, 121358526.
- Aflatoxin B1 dialdehyde <=> 1,2,3,4-Tetrahydro-alpha,7-dihydroxy-beta-(hydroxymethyl)-9-methoxy-3,4-dioxocyclopenta[c][1]benzopyran-6-propanal (R09412). Catalysed by aflatoxin B1 aldehyde reductase: AKR7A2 (121351373).
- 1,2,3,4-Tetrahydro-alpha,7-dihydroxy-beta-(hydroxymethyl)-9-methoxy-3,4-dioxocyclopenta[c][1]benzopyran-6-propanal <=> 6-[2,3-Dihydroxy-1-(hydroxymethyl)propyl]-1,2-dihydro-7-hydroxy-9-methoxy-cyclopenta[c][1]benzopyran-3,4-dione (R09414). Catalysed by aflatoxin B1 aldehyde reductase: AKR7A2.
- Aflatoxin B1 dialdehyde <=> alpha-(1,2-Dihydroxyethyl)-1,2,3,4-tetrahydro-7-hydroxy-9-methoxy-3,4-dioxocyclopenta[c][1]benzopyran-6-acetaldehyde (R09413). Catalysed by aflatoxin B1 aldehyde reductase: AKR7A2.
- alpha-(1,2-Dihydroxyethyl)-1,2,3,4-tetrahydro-7-hydroxy-9-methoxy-3,4-dioxocyclopenta[c][1]benzopyran-6-acetaldehyde <=> 6-[2,3-Dihydroxy-1-(hydroxymethyl)propyl]-1,2-dihydro-7-hydroxy-9-methoxy-cyclopenta[c][1]benzopyran-3,4-dione (R09415). Catalysed by aflatoxin B1 aldehyde reductase: AKR7A2.
- 7,12-Dimethylbenz[a]anthracene => 1a,11b-Dihydro-4,9-dimethylbenz[a]anthra[3,4-b]oxirene. 7,12-Dimethylbenz[a]anthracene + Oxygen + NADPH + H+ <=> 1a,11b-Dihydro-4,9-dimethylbenz[a]anthra[3,4-b]oxirene + H2O + NADP+ (R09416, EC 1.14.14.1). Catalysed by cytochrome P450 family 1 subfamily B1: 121358603.
- 1a,11b-Dihydro-4,9-dimethylbenz[a]anthra[3,4-b]oxirene => trans-3,4-Dihydro-3,4-dihydroxy-7,12-dimethylbenz[a]anthracene. 1a,11b-Dihydro-4,9-dimethylbenz[a]anthra[3,4-b]oxirene + H2O <=> trans-3,4-Dihydro-3,4-dihydroxy-7,12-dimethylbenz[a]anthracene (R09417, EC 3.3.2.9). Catalysed by microsomal epoxide hydrolase: EPHX1, 121358526.
- trans-3,4-Dihydro-3,4-dihydroxy-7,12-dimethylbenz[a]anthracene => (1aalpha,2beta,3alpha,11calpha)-1a,2,3,11c-Tetrahydro-6,11-dimethylbenzo[6,7]phenanthro[3,4-b]oxirene-2,3-diol. trans-3,4-Dihydro-3,4-dihydroxy-7,12-dimethylbenz[a]anthracene + Oxygen + NADPH + H+ <=> (1aalpha,2beta,3alpha,11calpha)-1a,2,3,11c-Tetrahydro-6,11-dimethylbenzo[6,7]phenanthro[3,4-b]oxirene-2,3-diol + H2O + NADP+ (R09418, EC 1.14.14.1). Catalysed by cytochrome P450 family 1 subfamily B1: 121358603.
- 4-(N-Nitrosomethylamino)-1-(3-pyridyl)-1-butanone => 4-(Methylnitrosamino)-1-(3-pyridyl)-1-butanol. 4-(N-Nitrosomethylamino)-1-(3-pyridyl)-1-butanone + NADPH + H+ <=> 4-(Methylnitrosamino)-1-(3-pyridyl)-1-butanol + NADP+ (R09420, EC 1.1.1.146, 1.1.1.184). Catalysed by carbonyl reductase 1: 121357711; corticosteroid 11-beta-dehydrogenase isozyme 1: 121353601, 121353609, HSD11B1L (121361273).
- Links 4-(Methylnitrosamino)-1-(3-pyridyl)-1-butanol and 4-(Methylnitrosamino)-1-(3-pyridyl)-1-butanol glucuronide. 4-(Methylnitrosamino)-1-(3-pyridyl)-1-butanol + UDP-glucuronate <=> 4-(Methylnitrosamino)-1-(3-pyridyl)-1-butanol glucuronide + UDP (R09426, EC 2.4.1.17). Catalysed by glucuronosyltransferase: 121352642, 121352656, 121360229.
- Links 4-(Methylnitrosamino)-1-(3-pyridyl)-1-butanol and NNAL-N-glucuronide. 4-(Methylnitrosamino)-1-(3-pyridyl)-1-butanol + UDP-glucuronate <=> NNAL-N-glucuronide + UDP (R09427, EC 2.4.1.17). Catalysed by glucuronosyltransferase: 121352642, 121352656, 121360229.
- 7,12-Dimethylbenz[a]anthracene => 7,12-Dimethylbenz[a]anthracene 5,6-oxide. 7,12-Dimethylbenz[a]anthracene + Oxygen + NADPH + H+ <=> 7,12-Dimethylbenz[a]anthracene 5,6-oxide + H2O + NADP+ (R09442, EC 1.14.14.1). Catalysed by cytochrome P450 family 1 subfamily B1: 121358603.
- 7,12-Dimethylbenz[a]anthracene 5,6-oxide => trans-5,6-Dihydro-5,6-dihydroxy-7,12-dimethylbenz[a]anthracene. 7,12-Dimethylbenz[a]anthracene 5,6-oxide + H2O <=> trans-5,6-Dihydro-5,6-dihydroxy-7,12-dimethylbenz[a]anthracene (R09443, EC 3.3.2.9). Catalysed by microsomal epoxide hydrolase: EPHX1, 121358526.

[Compounds on the reference map, across all species]
Nicotine; Naphthalene; 1,4-Naphthoquinone; Naphthalene-1,2-diol; 1,2-Dihydronaphthalene-1,2-diol; Chloroacetic acid; Trichloroethene; Aflatoxin B1; Chloral hydrate; Trichloroethanol; Benzo[a]pyrene; Bromobenzene; 1,2-Dibromoethane; TCE epoxide; Dichloroacetate; Trichloroacetate; Aflatoxin B1exo-8,9-epoxide-GSH; 2-Naphthol; 1-Naphthol; 1,1-Dichloroethylene; 1-Nitronaphthalene; 4-Bromophenol; 9-Hydroxybenzo[a]pyrene; 1,2-Naphthoquinone; 1,2-Dihydroxy-3,4-epoxy-1,2,3,4-tetrahydronaphthalene; 1,4-Dihydroxynaphthalene; (1R,2S)-Naphthalene 1,2-oxide; (1S,2R)-Naphthalene 1,2-oxide; 1-Nitrosonaphthalene; N-Hydroxy-1-aminonaphthalene; 1-Naphthylamine; (1R)-Hydroxy-(2R)-glutathionyl-1,2-dihydronaphthalene; (1S)-Hydroxy-(2S)-glutathionyl-1,2-dihydronaphthalene; (1R)-Glutathionyl-(2R)-hydroxy-1,2-dihydronaphthalene; (1R)-Hydroxy-(2R)-N-acetyl-L-cysteinyl-1,2-dihydronaphthalene; (1R)-N-Acetyl-L-cysteinyl-(2R)-hydroxy-1,2-dihydronaphthalene; (1S)-Hydroxy-(2S)-N-acetyl-L-cysteinyl-1,2-dihydronaphthalene; (1R,2R)-3-[(1,2-Dihydro-2-hydroxy-1-naphthalenyl)thio]-2-oxopropanoic acid; 1-Nitronaphthalene-5,6-oxide; 1-Nitro-5,6-dihydroxy-dihydronaphthalene; 1-Nitronaphthalene-7,8-oxide; 1-Nitro-7-hydroxy-8-glutathionyl-7,8-dihydronaphthalene; 1-Nitro-7-glutathionyl-8-hydroxy-7,8-dihydronaphthalene; 1-Nitro-5-hydroxy-6-glutathionyl-5,6-dihydronaphthalene; 1-Nitro-5-glutathionyl-6-hydroxy-5,6-dihydronaphthalene; Bromobenzene-3,4-oxide; Bromobenzene-2,3-oxide; 2-Bromophenol; Bromobenzene-2,3-dihydrodiol; 4-Bromocatechol; Bromobenzene-3,4-dihydrodiol; 4-Bromophenol-2,3-epoxide; 4-Bromo-3,5-cyclohexadiene-1,2-dione; 3,4-Dihydro-3-hydroxy-4-S-glutathionyl bromobenzene; 2,3-Dihydro-2-S-glutathionyl-3-hydroxy bromobenzene; Benzo[a]pyrene-9,10-oxide; Benzo[a]pyrene-7,8-oxide; Benzo[a]pyrene-4,5-oxide; Benzo[a]pyrene-7,8-dihydrodiol; Benzo[a]pyrene-7,8-dihydrodiol-9,10-oxide; 9-Hydroxybenzo[a]pyrene-4,5-oxide; 4,5-Dihydro-4-hydroxy-5-S-glutathionyl-benzo[a]pyrene; 7,8-Dihydro-7-hydroxy-8-S-glutathionyl-benzo[a]pyrene; 1,1-Dichloroethylene epoxide; 2,2-Dichloroacetaldehyde; Chloroacetyl chloride; 2,2-Dichloro-1,1-ethanediol; S-(2,2-Dichloro-1-hydroxy)ethyl glutathione; 2-S-Glutathionyl acetate; 2-(S-Glutathionyl)acetyl glutathione; S-(2-Chloroacetyl)glutathione; 2-(S-Glutathionyl)acetyl chloride; Chloral; Dichloroacetyl chloride; S-(1,2-Dichlorovinyl)glutathione; Trichloroethanol glucuronide; 2-Bromoacetaldehyde; S-(Formylmethyl)glutathione; Thiodiacetic acid; Thiodiacetic acid sulfoxide; Glutathione episulfonium ion; S-(2-Hydroxyethyl)glutathione; S-(2-Hydroxyethyl)-N-acetyl-L-cysteine; S-[2-(N7-Guanyl)ethyl]-N-acetyl-L-cysteine; 4-(N-Nitrosomethylamino)-1-(3-pyridyl)-1-butanone; Aflatoxin M1; 7,12-Dimethylbenz[a]anthracene; 1a,11b-Dihydro-4,9-dimethylbenz[a]anthra[3,4-b]oxirene; trans-3,4-Dihydro-3,4-dihydroxy-7,12-dimethylbenz[a]anthracene; (1aalpha,2beta,3alpha,11calpha)-1a,2,3,11c-Tetrahydro-6,11-dimethylbenzo[6,7]phenanthro[3,4-b]oxirene-2,3-diol; 7-Hydroxymethyl-12-methylbenz[a]anthracene; 7-Hydroxymethyl-12-methylbenz[a]anthracene sulfate; 4-[(Hydroxymethyl)nitrosoamino]-1-(3-pyridinyl)-1-butanone; 4-(Nitrosoamino)-1-(3-pyridinyl)-1-butanone; 4-Hydroxy-1-(3-pyridinyl)-1-butanone; 4-Hydroxy-4-(methylnitrosoamino)-1-(3-pyridinyl)-1-butanone; 4-Oxo-1-(3-pyridyl)-1-butanone; N-Nitrosomethanamine; 3-Succinoylpyridine; 4-(Methylnitrosamino)-1-(3-pyridyl)-1-butanol; 1-(Methylnitrosoamino)-4-(3-pyridinyl)-1,4-butanediol; 5-(3-Pyridyl)-2-hydroxytetrahydrofuran; gamma-Hydroxy-3-pyridinebutanoate; alpha-[3-[(Hydroxymethyl)nitrosoamino]propyl]-3-pyridinemethanol; alpha-[3-(Nitrosoamino)propyl]-3-pyridinemethanol; 1-(3-Pyridinyl)-1,4-butanediol; Aflatoxin Q1; Aflatoxin B1-exo-8,9-epoxide; Aflatoxin B1 diol; Aflatoxin B1 dialdehyde; 6-[2,3-Dihydroxy-1-(hydroxymethyl)propyl]-1,2-dihydro-7-hydroxy-9-methoxy-cyclopenta[c][1]benzopyran-3,4-dione; 1,2,3,4-Tetrahydro-alpha,7-dihydroxy-beta-(hydroxymethyl)-9-methoxy-3,4-dioxocyclopenta[c][1]benzopyran-6-propanal; alpha-(1,2-Dihydroxyethyl)-1,2,3,4-tetrahydro-7-hydroxy-9-methoxy-3,4-dioxocyclopenta[c][1]benzopyran-6-acetaldehyde; Aflatoxin-M1-8,9-epoxide; Aflatoxin B1-endo-8,9-epoxide; 4-(Methylnitrosamino)-1-(1-oxido-3-pyridinyl)-1-butanone; 4-(Methylnitrosamino)-1-(3-pyridyl-N-oxide)-1-butanol; 7,12-Dimethylbenz[a]anthracene 5,6-oxide; 4-(Methylnitrosamino)-1-(3-pyridyl)-1-butanol glucuronide; NNAL-N-glucuronide; trans-5,6-Dihydro-5,6-dihydroxy-7,12-dimethylbenz[a]anthracene
